Organism: Photobacterium halotolerans. Proteins placed by automatic annotation (unreviewed entries).

Member: cellulose synthase (UDP-forming) (EC 2.4.1.12). Genes: KY46_12775 (A0A0F5VDC9)
  [(1->4)-beta-D-glucosyl](n) + UDP-alpha-D-glucose = [(1->4)-beta-D-glucosyl](n+1) + UDP + H(+) [RHEA:19929]
Other members. Genes: KY46_12780 (A0A0F5VBG3), KY46_12790 (A0A0F5VDJ8)

Pathway: bacterial cellulose biosynthesis (glycan metabolism) in Photobacterium halotolerans.
